# D-Amino acid metabolism - Heyndrickxia vini
KEGG pathway bvj00470
Organism: Heyndrickxia vini (Prokaryotes > Bacteria > Bacilli > Heyndrickxia)
Derived from the reference map by orthology, which does not show that the pathway is active here.
Only part of this genome's gene assignments is listed here.
Class: Metabolism > Metabolism of other amino acids

## Reactions
* D-Ornithine <=> 5-Amino-2-oxopentanoic acid. D-Ornithine + 2-Oxo acid <=> 5-Amino-2-oxopentanoic acid + D-Amino acid (R02459, EC 2.6.1.21). Catalysed by D-alanine transaminase: dat (I5776_06610).
* D-Arginine <=> 5-Guanidino-2-oxopentanoate. D-Arginine + 2-Oxo acid <=> 5-Guanidino-2-oxopentanoate + D-Amino acid (R02924, EC 2.6.1.21). Catalysed by D-alanine transaminase: dat.
* L-Alanine <=> D-Alanine (R00401, EC 5.1.1.1). Catalysed by alanine racemase: I5776_19705.
* D-Alanine <=> Pyruvate. D-Alanine + 2-Oxoglutarate <=> Pyruvate + D-Glutamate (R01148, EC 2.6.1.21). Catalysed by D-alanine transaminase: dat.
* D-Alanine => D-Alanyl-D-alanine. ATP + 2 D-Alanine <=> ADP + Orthophosphate + D-Alanyl-D-alanine (R01150, EC 6.3.2.4). Catalysed by D-alanine-D-alanine ligase: I5776_19745.
* D-Alanine <=> Pyruvate. D-Amino acid + Pyruvate <=> 2-Oxo acid + D-Alanine (R01344, EC 2.6.1.21). Catalysed by D-alanine transaminase: dat.
* D-Alanine => O-D-Alanyl-poly(ribitol phosphate). ATP + D-Alanine + Poly(ribitol phosphate) <=> AMP + Diphosphate + O-D-Alanyl-poly(ribitol phosphate) (R02718, EC 6.1.1.13). Catalysed by D-alanine--poly(phosphoribitol) ligase subunit 1: dltA (I5776_16595); D-alanine--poly(phosphoribitol) ligase subunit 2: dltC (I5776_16585).
* D-Glutamine => D-Glutamate. D-Glutamine + H2O <=> D-Glutamate + Ammonia (R01579, EC 3.5.1.2). Catalysed by glutaminase: glsA (I5776_11900); phosphoribosylformylglycinamidine synthase subunit PurQ / glutaminase: purQ (I5776_19370).
* D-Glutamate => UDP-N-acetylmuramoyl-L-alanyl-D-glutamate. ATP + UDP-N-acetylmuramoyl-L-alanine + D-Glutamate <=> ADP + Orthophosphate + UDP-N-acetylmuramoyl-L-alanyl-D-glutamate (R02783, EC 6.3.2.9). Catalysed by UDP-N-acetylmuramoylalanine--D-glutamate ligase: I5776_13185.
* N-Acetyl-D-glutamate <=> N-Acetyl-L-glutamate (R13097, EC 5.1.1.25). Catalysed by L-Ala-D/L-Glu epimerase / N-acetyl-D-glutamate racemase: I5776_17365.
* L-Glutamate <=> D-Glutamate (R00260, EC 5.1.1.3). Catalysed by glutamate racemase: racE (I5776_07200), murI (I5776_15540).
* D-Serine <=> Pyruvate. D-Serine <=> Pyruvate + Ammonia (R00221, EC 4.3.1.18). Catalysed by D-serine dehydratase: I5776_05095.
* D-Phenylalanine <=> Phenylpyruvate. D-Phenylalanine + 2-Oxoglutarate <=> Phenylpyruvate + D-Glutamate (R01582, EC 2.6.1.21). Catalysed by D-alanine transaminase: dat.
* LL-2,6-Diaminoheptanedioate <=> meso-2,6-Diaminoheptanedioate (R02735, EC 5.1.1.7). Catalysed by diaminopimelate epimerase: I5776_09665.
* meso-2,6-Diaminoheptanedioate => L-Lysine. meso-2,6-Diaminoheptanedioate <=> L-Lysine + CO2 (R00451, EC 4.1.1.20). Catalysed by diaminopimelate decarboxylase: lysA (I5776_08865).
* D-Lysine => 6-Amino-2-oxohexanoate. D-Lysine + 2-Oxo acid <=> 6-Amino-2-oxohexanoate + D-Amino acid (R02851, EC 2.6.1.21). Catalysed by D-alanine transaminase: dat.
